Amino acids and related molecules in Thermobifida halotolerans YIM 90462
Subsystem of EMBL GEMs Thermobifida halotolerans YIM 90462, a genome-scale metabolic model of Thermobifida halotolerans YIM 90462. It holds 7 reactions and 5 genes.
The model file names no subsystems; reactions are grouped by the subsystem or pathway that their identifiers have in BiGG, VMH, KEGG or MetaCyc, so a group may be only a fragment of its pathway.

reaction | equation | compartment | EC | gene rule | PMID
APATi: Tetrahydrodipicolinate acetyltransferase | Acetyl-CoA + H2O + 2,3,4,5-Tetrahydrodipicolinate -> CoA + N Acetyl L 2 amino 6 oxopimelate | cytosol | 2.3.1.-, 2.3.1.89 | WP_068689283.1 | -
APTA1i: Acetyl L L diaminopimelate aminotransferase | L-Glutamate + N Acetyl L 2 amino 6 oxopimelate -> 2-Oxoglutarate + N6 Acetyl LL 2 6 diaminopimelate | cytosol | - | - | -
ADPDA: N6 acetyl LL 2 6 diaminoheptanedioate amidohydrolase | H2O + N6 Acetyl LL 2 6 diaminopimelate <-> LL-2,6-Diaminoheptanedioate + Acetate | cytosol | - | WP_068692208.1 | -
ORNTA_1: Ornithine transaminase | 2-Oxoglutarate + L Ornithine -> L-Glutamate + L-Glutamate 5-semialdehyde | cytosol | 2.6.1.13 | WP_068688700.1 | -
ARGN_1: Arginase | L-Arginine + H2O -> Urea + L Ornithine | cytosol | 3.5.3.1 | WP_068690681.1 | -
RHCYS: 5 deoxyribos 5 ylhomocysteinase | H2O + S-Ribosyl-L-homocysteine -> L-Homocysteine + D-Ribose | cytosol | 4.4.1.21 | - | -
TRPAS1: Tryptophanase  L cysteine | L-Cysteine + H2O -> H+ + Hydrogen sulfide + Ammonium + Pyruvate | cytosol | 4.4.1.1, 4.4.1.28, 4.4.1.8 | WP_068687635.1 | -